Organism: Galdieria sulphuraria
Source: MapMan bin assignment (Mercator4 X4, Ensembl Plants 39)

Genes assigned to this bin (1):
- Gasu_28920 (formamidopyrimidine-DNA glycosylase)

MapMan bin: DNA damage response > DNA repair mechanisms > base excision repair (BER) > formamidopyrimidine-DNA glycosylase (FPG1)
Identifier: 14.5.2.1
Parent bin: DNA damage response > DNA repair mechanisms > base excision repair (BER)
